Coenzyme F0 biosynthesis in Pukyongiella litopenaei

Class: Cofactor biosynthesis. Proteins placed by automatic annotation (unreviewed entries).

Member: 7,8-didemethyl-8-hydroxy-5-deazariboflavin synthase (EC 4.3.1.32). Genes: cofG (C6Y53_09645, A0A2S0MQC0)
  5-amino-5-(4-hydroxybenzyl)-6-(D-ribitylimino)-5,6-dihydrouracil + S-adenosyl-L-methionine = 7,8-didemethyl-8-hydroxy-5-deazariboflavin + 5'-deoxyadenosine + L-methionine + NH4(+) + H(+) [RHEA:55204]
